Organism: Listeria monocytogenes 10403S
Source: 10403s_RastCyc 1.0.2.1
This pathway was predicted computationally in this organism.

Reactions in order:
1. β-D-glucose + ATP => H+ + β-D-glucose 6-phosphate + ADP (EC 2.7.1.2)
   enzyme: Glucokinase (EC 2.7.1.2), encoded by LMRG_00789
   enzyme: Sugar kinase and transcription regulator, encoded by LMRG_02461
2. β-D-glucose 6-phosphate <=> D-fructose 6-phosphate (EC 5.3.1.9)
   enzyme: Glucose-6-phosphate isomerase (EC 5.3.1.9), encoded by LMRG_02712
3. fructose-1,6-bisphosphate + H2O => D-fructose 6-phosphate + phosphate (EC 3.1.3.11)
   enzyme: Fructose-1,6-bisphosphatase, Bacillus type (EC 3.1.3.11), encoded by LMRG_02253
   follows step 4
4. ATP + D-fructose 6-phosphate => H+ + ADP + fructose-1,6-bisphosphate (EC 2.7.1.11)
   enzyme: FIG058830: 6-phosphofructokinase (EC 2.7.1.11), encoded by LMRG_01396
5. fructose-1,6-bisphosphate <=> dihydroxyacetone phosphate + D-glyceraldehyde 3-phosphate (EC 4.1.2.13)
   enzyme: Fructose-bisphosphate aldolase class II, encoded by LMRG_01691
   enzyme: FIG003514: Fructose-bisphosphate aldolase class II (EC 4.1.2.13) homolog, encoded by LMRG_02807, LMRG_00050
6. dihydroxyacetone phosphate <=> D-glyceraldehyde 3-phosphate (EC 5.3.1.1)
   enzyme: Triosephosphate isomerase (EC 5.3.1.1), encoded by LMRG_00037
   enzyme: Triosephosphate isomerase, encoded by tpi (LMRG_01791)
7. D-glyceraldehyde 3-phosphate + phosphate + NAD+ <=> H+ + 1,3-bisphospho-D-glycerate + NADH (EC 1.2.1.12)
   enzyme: NAD-dependent glyceraldehyde-3-phosphate dehydrogenase, encoded by gap (LMRG_01789); located in cell wall (sensu Gram-positive Bacteria), extracellular space
   follows step 5
8. 1,3-bisphospho-D-glycerate + ADP <=> 3-phospho-D-glycerate + ATP (EC 2.7.2.3)
   enzyme: Phosphoglycerate kinase, encoded by pgk (LMRG_01790)
9. 3-phospho-D-glycerate <=> 2-phospho-D-glycerate (EC 5.4.2.1)
   enzyme: Phosphoglycerate mutase, encoded by gpmA (LMRG_01627); located in cytosol
   enzyme: 2,3-bisphosphoglycerate-independent phosphoglycerate mutase, encoded by pgm (LMRG_01792)
10. 2-phospho-D-glycerate <=> phosphoenolpyruvate + H2O (EC 4.2.1.11)
   enzyme: Enolase, encoded by eno (LMRG_01793)
11. H+ + phosphoenolpyruvate + ADP <=> ATP + pyruvate (EC 2.7.1.40)
   enzyme: Pyruvate kinase (EC 2.7.1.40), encoded by LMRG_01397
   follows step 12
12. H2O + pyruvate + ATP => 2 H+ + phosphate + phosphoenolpyruvate + AMP (EC 2.7.9.2)
   enzyme: phosphoenolpyruvate synthase, encoded by LMRG_00103
13. H+ + NADH + pyruvate => NAD+ + (S)-lactate (EC 1.1.1.27)
   enzyme: L-lactate dehydrogenase (EC 1.1.1.27), encoded by LMRG_01300, LMRG_01436
   enzyme: L-lactate dehydrogenase, encoded by ldh (LMRG_02632); evidence: experimental, PMID 18403036

Genes (20): LMRG_00789, LMRG_02461, LMRG_02712, LMRG_02253, LMRG_01396, LMRG_01691, LMRG_02807, LMRG_00050, LMRG_00037, tpi, gap, pgk, gpmA, pgm, eno, LMRG_01397, LMRG_00103, LMRG_01300, ldh, LMRG_01436

The pathway described above is: homolactic fermentation

Identifier: ANAEROFRUCAT-PWY
Synonyms: anaerobic fructose catabolism; anaerobic fructose degradation; fructose fermentation to lactate
Pathway class: Fermentation
Sub-pathways: glycolysis II (from fructose-6P)
Linked pathways: fructose-1-phosphate -> D-fructose + a protein-Nπ-phospho-L-histidine <=> a [protein]-L-histidine + fructose-1-phosphate + H2O
Evidence: computational
